Organism: Dimargaris cristalligena. Proteins placed by automatic annotation (unreviewed entries).

Sub-pathway: allantoate from (S)-allantoin
Step 1 of 1: allantoinase (EC 3.5.2.5). Genes: BJ085DRAFT_16360 (A0A4P9ZXY9)
  (S)-allantoin + H2O = allantoate + H(+) [RHEA:17029]

Pathway: (S)-allantoin degradation (nitrogen metabolism) in Dimargaris cristalligena.
